CDP-diacylglycerol biosynthesis in Maribacter litoralis

Class: Phospholipid metabolism. Proteins placed by automatic annotation (unreviewed entries).

Sub-pathway: CDP-diacylglycerol from sn-glycerol 3-phosphate
Step 3 of 3: phosphatidate cytidylyltransferase (EC 2.7.7.41). Genes: MARI151_10527 (A0A653N1J7)
  a 1,2-diacyl-sn-glycero-3-phosphate + CTP + H(+) = a CDP-1,2-diacyl-sn-glycerol + diphosphate [RHEA:16229]
